EMBL GEMs Bacillus ligniniphilus L1: Alternate Carbon Metabolism
Organism: Bacillus ligniniphilus L1
77 reactions and 73 genes.
The model file names no subsystems; reactions are grouped by the subsystem or pathway that their identifiers have in BiGG, VMH, KEGG or MetaCyc, so a group may be only a fragment of its pathway.

- H+ + NADH + 2-Dehydro-D-gluconate → D-Gluconate + NAD+ in the cytosol. 2-dehydro-D-gluconate reductase (NADH), encoded by WP_017726443.1.
- ATP + D-Gluconate → 6-Phospho-D-gluconate + ADP + H+ in the cytosol. Gluconokinase (EC 2.7.1.12), encoded by WP_017727104.1.
- H+ + NADPH + 2-Dehydro-D-gluconate → D-Gluconate + NADP+ in the cytosol. 2-dehydro-D-gluconate reductase (NADPH) (EC 1.1.1.215), encoded by WP_017726443.1.
- H2O + 2-Hydroxyhepta-2-4-dienedioate → 2,4-Dihydroxyhept-2-enedioate in the cytosol. 2hh24dd hydratase, encoded by WP_017727571.1.
- 2,4-Dihydroxyhept-2-enedioate → Pyruvate + Succinic semialdehyde in the cytosol. 2,4-dihydroxyhept-2-ene-1,7-dioic acid aldolase (EC 4.1.2.52), encoded by WP_017728877.1.
- N-Acetylneuraminate → N-Acetyl-D-mannosamine + Pyruvate in the cytosol. N-Acetylneuraminate lyase (EC 4.1.3.3), no gene assigned.
- N-Acetyl-D-mannosamine + ATP → N-Acetyl-D-mannosamine 6-phosphate + ADP + H+ in the cytosol. N-acetyl-D-mannosamine kinase (EC 2.7.1.60), encoded by WP_017726288.1.
- N-Acetyl-D-mannosamine 6-phosphate ⇌ N-Acetyl-D-glucosamine 6-phosphate in the cytosol. N-acetylmannosamine 6-phosphate epimerase (EC 5.1.3.9), no gene assigned.
- N-Acetyl-D-glucosamine 6-phosphate + H2O → Acetate + D-Glucosamine 6-phosphate in the cytosol. N-acetylglucosamine-6-phosphate deacetylase (EC 3.5.1.25), encoded by WP_017726075.1.
- D-Glucosamine 6-phosphate + H2O → D-Fructose 6-phosphate + Ammonium in the cytosol. Glucosamine-6-phosphate deaminase (EC 3.5.99.6), encoded by WP_017726076.1 or WP_017726078.1.
- D-Fructose 6-phosphate + H2O → D-Fructose + Phosphate in the cytosol. D-fructose 6-phosphate phosphatase, encoded by WP_017728700.1.
- ATP + D-Fructose → ADP + D-Fructose 6-phosphate + H+ in the cytosol. Hexokinase (D-fructose:ATP) (EC 2.7.1.4), encoded by WP_017728174.1.
- D-Mannitol 1-phosphate + NAD+ ⇌ D-Fructose 6-phosphate + H+ + NADH in the cytosol. Mannitol-1-phosphate 5-dehydrogenase (EC 1.1.1.17), encoded by WP_017729354.1.
- D-Mannose 6-phosphate ⇌ D-Fructose 6-phosphate in the cytosol. Mannose-6-phosphate isomerase (EC 5.3.1.8), encoded by WP_017726175.1 or WP_017728328.1.
- Methanol + NAD+ ⇌ Formaldehyde + H+ + NADH in the cytosol. Alcohol dehydrogenase (methanol) (EC 1.1.1.244), encoded by WP_017729347.1.
- D-Glyceraldehyde + H+ + NADH ⇌ Glycerol + NAD+ in the cytosol. Alcohol dehydrogenase (glycerol) (EC 1.1.1.72), encoded by WP_017726477.1.
- ATP + Glycerol → ADP + Glycerol 3-phosphate + H+ in the cytosol. Glycerol kinase (EC 2.7.1.30), encoded by WP_017728727.1.
- Glycerol 3-phosphate + H2O → Glycerol + Phosphate in the cytosol. Glycerol-3-phosphatase (EC 3.1.3.21), encoded by WP_017728700.1.
- NAD+ + Butanol ⇌ Butanal + H+ + NADH in the cytosol. Alcohol dehydrogenase (butanol) (EC 1.1.1, 1.1.1.-), encoded by WP_017726477.1 or WP_017729347.1.
- Butanal + H2O + NAD+ → Butyrate (n-C4:0) + 2 H+ + NADH in the cytosol. Aldehyde dehydrogenase (butanal, NAD), encoded by WP_017727564.1 or WP_017727865.1.
- H2O + NADP+ + Propanal → 2 H+ + NADPH + Propionate (n-C3:0) in the cytosol. Aldehyde dehydrogenase (propanal, NADP), encoded by WP_017729166.1.
- ATP + CoA + Propionate (n-C3:0) → ADP + Phosphate + Propanoyl-CoA in the cytosol. Acetate-CoA ligase (ADP-forming) (EC 6.2.1.13), encoded by WP_051045258.1.
- Phosphate + Propanoyl-CoA → CoA + Propanoyl phosphate in the cytosol. Phosphate acetyltransferase (EC 2.3.1.8), encoded by WP_017725924.1.
- ADP + Propanoyl phosphate ⇌ ATP + Propionate (n-C3:0) in the cytosol. Propionate kinase (EC 2.7.2.15), encoded by WP_017726577.1.
- Allantoate + 2 H+ + 2 H2O → CO2 + 2 Ammonium + (-)-Ureidoglycolate in the cytosol. Allantoate amidohydrolase (EC 3.5.3.9), encoded by WP_017727663.1.
- D Arabinose ⇌ D-Ribulose in the cytosol. L-fucose isomerase (EC 5.3.1.3), encoded by WP_035425704.1.
- L-Arabinose ⇌ L-Ribulose in the cytosol. L-arabinose isomerase (EC 5.3.1.4), no gene assigned.
- ATP + L-Ribulose → ADP + H+ + L-Ribulose 5-phosphate in the cytosol. L-ribulokinase (L-ribulose) (EC 2.7.1.16), no gene assigned.
- L-Ribulose 5-phosphate ⇌ D-Xylulose 5-phosphate in the cytosol. L-ribulose-phosphate 4-epimerase (EC 5.1.3.4), encoded by WP_026105055.1 or WP_081599672.1.
- H2O + Cyclic diguanosine monophosphate → H+ + 5-Phosphoguanylyl(3->5)guanosine in the cytosol. 3,5-cyclic-nucleotide phosphodiesterase, encoded by WP_017726196.1 or WP_017726830.1 or WP_017726856.1 or WP_017727137.1 or WP_017727666.1 or WP_017727692.1 or WP_017727792.1 or WP_017727912.1 or WP_017729269.1 or WP_017729442.1.
- 2-Dehydro-3-deoxy-D-gluconate + ATP → 2-Dehydro-3-deoxy-D-gluconate 6-phosphate + ADP + H+ in the cytosol. 2-dehydro-3-deoxygluconokinase (EC 2.7.1.45), encoded by WP_017727100.1.
- ATP + Deoxyribose → 2-Deoxy-D-ribose 5-phosphate + ADP + H+ in the cytosol. Deoxyribokinase (EC 2.7.1.15), encoded by WP_017728871.1.
- 2-Deoxy-D-ribose 5-phosphate → Acetaldehyde + Glyceraldehyde 3-phosphate in the cytosol. Deoxyribose-phosphate aldolase (EC 4.1.2.4), encoded by WP_017728408.1.
- Acetaldehyde + H2O + NAD+ → Acetate + 2 H+ + NADH in the cytosol. Aldehyde dehydrogenase (acetaldehyde, NAD) (EC 1.2.1.5), encoded by WP_017727553.1 or WP_017727564.1 or WP_017727865.1 or WP_017728894.1 or WP_017729166.1.
- Acetaldehyde + H2O + NADP+ → Acetate + 2 H+ + NADPH in the cytosol. Aldehyde dehydrogenase (acetaldehyde, NADP) (EC 1.2.1.5), encoded by WP_017729166.1.
- D-Tagatose 1,6-biphosphate ⇌ Dihydroxyacetone phosphate + Glyceraldehyde 3-phosphate in the cytosol. Tagatose-bisphosphate aldolase (EC 4.1.2.40), no gene assigned.
- Dihydroxyacetone phosphate + H2O → Dihydroxyacetone + Phosphate in the cytosol. Alkaline phosphatase (EC 3.1.3.2), encoded by WP_017728766.1 or WP_017729027.1.
- 2-Deoxy-D-ribose 1-phosphate ⇌ 2-Deoxy-D-ribose 5-phosphate in the cytosol. Phosphopentomutase 2 (deoxyribose) (EC 5.4.2.7), encoded by WP_017728161.1.
- Butanoyl-CoA + FAD + H2O + NAD+ → Acetoacetyl-CoA + FADH2 + H+ + NADH in the cytosol. Fatty acid oxidation (Butanoyl-CoA ), no gene assigned.
- H2O + Sucrose 6-phosphate → D-Fructose + D-Glucose 6-phosphate in the cytosol. Beta-fructofuranosidase (EC 3.2.1.26), encoded by WP_017725904.1.
- D-Glucose 1-phosphate ⇌ D-Glucose 6-phosphate in the cytosol. Phosphoglucomutase (EC 5.4.2.5), encoded by WP_017729229.1.
- ATP + D-Fructose 1-phosphate → ADP + D-Fructose 1,6-bisphosphate + H+ in the cytosol. Fructose-1-phosphate kinase (EC 2.7.1.56), encoded by WP_017729084.1.
- D-Galactarate → 5-Dehydro-4-deoxy-D-glucarate + H2O in the cytosol. Galactarate dehydratase (EC 4.2.1.42), encoded by WP_017728989.1.
- 5-Dehydro-4-deoxy-D-glucarate → 2-Hydroxy-3-oxopropanoate + Pyruvate in the cytosol. 5-dehydro-4-deoxyglucarate aldolase (EC 4.1.2.20), encoded by WP_017728877.1.
- Hydroxypyruvate ⇌ 2-Hydroxy-3-oxopropanoate in the cytosol. Hydroxypyruvate isomerase (EC 5.3.1.22), no gene assigned.
- 2-Hydroxy-3-oxopropanoate + H+ + NADH ⇌ (R)-Glycerate + NAD+ in the cytosol. Tartronate semialdehyde reductase (EC 1.1.1.60), encoded by WP_017727146.1.
- ATP + D-Galactose ⇌ ADP + Alpha-D-Galactose 1-phosphate + H+ in the cytosol. Galactokinase (EC 2.7.1.6), encoded by WP_017726208.1.
- Alpha-D-Galactose 1-phosphate + UDPglucose ⇌ D-Glucose 1-phosphate + UDPgalactose in the cytosol. UDPglucose--hexose-1-phosphate uridylyltransferase (EC 2.7.7.12), no gene assigned.
- UDPglucose ⇌ UDPgalactose in the cytosol. UDPglucose 4-epimerase (EC 5.1.3.2), encoded by WP_017726143.1 or WP_017726170.1 or WP_035425387.1.
- Galactitol 1-phosphate + NAD+ ⇌ H+ + NADH + D-Tagatose 6-phosphate in the cytosol. Galactitol-1-phosphate dehydrogenase (EC 1.1.1.251, 1.1.1.), encoded by WP_017725858.1.
- ATP + D-Tagatose 6-phosphate → ADP + H+ + D-Tagatose 1,6-biphosphate in the cytosol. Phosphofructokinase (EC 2.7.1.56), encoded by WP_026104985.1.
- H+ + Hydroxypyruvate + NADH → (R)-Glycerate + NAD+ in the cytosol. Hydroxypyruvate reductase (NADH) (EC 1.1.1.81), encoded by WP_017726443.1 or WP_017726454.1 or WP_017727102.1.
- H+ + Hydroxypyruvate + NADPH → (R)-Glycerate + NADP+ in the cytosol. Hydroxypyruvate reductase (NADPH) (EC 1.1.1.81), encoded by WP_017726443.1.
- Myo-Inositol + NADP+ ⇌ H+ + NADPH + 2-Inosose in the cytosol. Ketoinositol reductase, encoded by WP_017726475.1 or WP_035425456.1.
- H2O + L-Lactaldehyde + NAD+ → 2 H+ + L-Lactate + NADH in the cytosol. Lactaldehyde dehydrogenase (EC 1.2.1.22), encoded by WP_017727564.1 or WP_017727865.1 or WP_017729166.1.
- H+ + L-Lactaldehyde + NADH ⇌ (S)-Propane-1,2-diol + NAD+ in the cytosol. Lacaldehyde reductase (S-propane-1,2-diol forming) (EC 1.1.1.77), encoded by WP_017729456.1.
- D-Malate + NAD+ → CO2 + NADH + Pyruvate in the cytosol. Malate decarboxylating oxidoreductase (decarboxylating) (EC 1.1.1.83), encoded by WP_026105155.1.
- Succinyl-CoA → (S)-Methylmalonyl-CoA in the cytosol. Methylmalonyl-CoA mutase, encoded by WP_017726854.1.
- H+ + (S)-Methylmalonyl-CoA → CO2 + Propanoyl-CoA in the cytosol. Methylmalonyl-CoA decarboxylase (EC 4.1.1.9), no gene assigned.
- (R)-Methylmalonyl-CoA ⇌ (S)-Methylmalonyl-CoA in the cytosol. Methylmalonyl-CoA epimerase (EC 5.1.99.1), encoded by WP_017728264.1.
- Succinyl-CoA → (R)-Methylmalonyl-CoA in the cytosol. Methylmalonyl-CoA mutase (EC 5.4.99.2), encoded by WP_017726854.1 or WP_017728845.1.
- H2O + 2-Oxopent-4-enoate → 4-Hydroxy-2-oxopentanoate in the cytosol. 2-oxopent-4-enoate hydratase (EC 4.2.1.80), encoded by WP_017727571.1.
- 4-Hydroxy-2-oxopentanoate → Acetaldehyde + Pyruvate in the cytosol. 4-hydroxy-2-oxopentanoate aldolase (EC 4.1.3.39), encoded by WP_017727573.1.
- ATP + CoA + Phenylacetic acid → AMP + Phenylacetyl-CoA + Diphosphate in the cytosol. Phenylacetate-CoA ligase (EC 6.2.1.30), encoded by WP_017727878.1.
- H+ + NADPH + O2 + Phenylacetyl-CoA → H2O + NADP+ + Ring 1,2-epoxyphenylacetyl-CoA in the cytosol. Ring 1,2-phenylacetyl-CoA epoxidase (NADPH), no gene assigned.
- Ring 1,2-epoxyphenylacetyl-CoA ⇌ 2-oxepin-2(3H)-ylideneacetyl-CoA in the cytosol. Ring 1,2-epoxyphenylacetyl-CoA isomerase (oxepin-CoA forming), encoded by WP_017727866.1.
- 2-oxepin-2(3H)-ylideneacetyl-CoA + 2 H2O + NADP+ → 3-oxo-5,6-dehydrosuberyl-CoA + 2 H+ + NADPH in the cytosol. Oxepin-CoA hydrolase/ 3-oxo-5,6-dehydrosuberyl-CoA semialdehyde dehydrogenase (NADP+), no gene assigned.
- 3-oxo-5,6-dehydrosuberyl-CoA + CoA → 2,3-dehydroadipyl-CoA + Acetyl-CoA in the cytosol. 3-oxo-5,6-dehydrosuberyl-CoA thiolase (EC 2.3.1.223), encoded by WP_017727866.1 and WP_035425760.1.
- 2,3-dehydroadipyl-CoA + H2O ⇌ (3S)-3-Hydroxyadipyl-CoA in the cytosol. 2,3-dehydroadipyl-CoA hydratase (EC 4.2.1.17), no gene assigned.
- (3S)-3-Hydroxyadipyl-CoA + NAD+ ⇌ H+ + NADH + 3-Oxoadipyl-CoA in the cytosol. 3-hydroxyadipyl-CoA dehydrogenase (NAD+) (EC 1.1.1.35), no gene assigned.
- 2-Phosphoglycolate + H2O → Glycolate + Phosphate in the cytosol. Phosphoglycolate phosphatase (EC 3.1.3.18), encoded by WP_017726293.1 or WP_017729355.1 or WP_081599641.1.
- D-Mannose 1-phosphate ⇌ D-Mannose 6-phosphate in the cytosol. Phosphomannomutase (EC 5.4.2.8), encoded by WP_017728328.1 or WP_017728725.1.
- Alpha-D-Ribose 1-phosphate ⇌ Alpha-D-Ribose 5-phosphate in the cytosol. Phosphopentomutase (EC 5.4.2, 5.4.2.2, 5.4.2.7), encoded by WP_017728161.1.
- H2O + Alpha-D-Ribose 5-phosphate → Phosphate + D-Ribose in the cytosol. Ribose 5-phosphate phosphatase, encoded by WP_017728700.1.
- ATP + D-Ribose → ADP + H+ + Alpha-D-Ribose 5-phosphate in the cytosol. Ribokinase (EC 2.7.1.15), encoded by WP_017728871.1.
- H2O + Alpha,alpha'-Trehalose 6-phosphate → D-Glucose 6-phosphate + D-Glucose in the cytosol. Trehalose-6-phosphate hydrolase (EC 3.2.1.93), encoded by WP_017729029.1.
- 4-Methyl-2-oxopentanoate + CoA + Ferredoxin (oxidized form 4:2) ⇌ CO2 + H+ + Isovaleryl-CoA + Ferredoxin (reduced form 4:2) in the cytosol. 4-methyl-2-oxopentaoate dehydrogenase (ferredoxin), no gene assigned.